Pathway: Tyrosine metabolism - Tenacibaculum mesophilum
KEGG pathway tmp00350
Organism: Tenacibaculum mesophilum (Prokaryotes > Bacteria > Bacteroidota > Tenacibaculum)
Projected from a reference pathway through KEGG orthologs, so not all of it need apply to this organism.
Only part of this genome's gene assignments is listed here.
Class: Metabolism > Amino acid metabolism

## Tyrosine degradation, tyrosine => homogentisate (module M00044, partly present)
1) L-Tyrosine <=> 3-(4-Hydroxyphenyl)pyruvate. L-Tyrosine + 2-Oxoglutarate <=> 3-(4-Hydroxyphenyl)pyruvate + L-Glutamate (R00734, EC 2.6.1.1, 2.6.1.9). Catalysed by aspartate aminotransferase: F9Y86_01495, F9Y86_06285; histidinol-phosphate aminotransferase: hisC (F9Y86_00845).
2) 3-(4-Hydroxyphenyl)pyruvate => Homogentisate. 3-(4-Hydroxyphenyl)pyruvate + Oxygen <=> Homogentisate + CO2 (R02521, EC 1.13.11.27). Catalysed by 4-hydroxyphenylpyruvate dioxygenase: hppD (F9Y86_08365).
3) Homogentisate => 4-Maleylacetoacetate. Homogentisate + Oxygen <=> 4-Maleylacetoacetate (R02519, EC 1.13.11.5). Catalysed by homogentisate 1,2-dioxygenase: F9Y86_08360.
4) 4-Maleylacetoacetate => 4-Fumarylacetoacetate. Reaction R03181.
5) 4-Fumarylacetoacetate => Acetoacetate + Fumarate. Acetoacetate + Fumarate <=> 4-Fumarylacetoacetate + H2O (R01364, EC 3.7.1.2). Catalysed by fumarylacetoacetase: fahA (F9Y86_00300).

## Further reactions
3,4-Dihydroxy-L-phenylalanine => Dopamine. 3,4-Dihydroxy-L-phenylalanine <=> Dopamine + CO2 (R02080, EC 4.1.1.28). Catalysed by aromatic-L-amino-acid/L-tryptophan decarboxylase: F9Y86_00910.
L-Tyrosine => Tyramine. L-Tyrosine <=> Tyramine + CO2 (R00736, EC 4.1.1.28). Catalysed by aromatic-L-amino-acid/L-tryptophan decarboxylase: F9Y86_00910.
